# DNA damage response > photoreactivation > 6-4-type photolyase (UVR3)

Organism: Gossypium hirsutum
Source: MapMan bin assignment (PLAZA 5.0)

Genes assigned to this bin (2):
- Gohir.D06G123500
- Gohir.A06G119300

Identifier: 14.9.1
Parent bin: DNA damage response > photoreactivation
